Protein modification (part 3 of 3)
Glycine max, MapMan bin assignment (MapMan store resource 533)

Identifier: 18
Child terms with annotated genes: Protein modification > glycosylation (148); Protein modification > methylation (17); Protein modification > targeting peptide maturation (87); Protein modification > cysteine disulfide formation (37); Protein modification > protein folding (95); Protein modification > acetylation (31); Protein modification > lipidation (115); Protein modification > phosphorylation (2202); Protein modification > ADP-ribosylation (6); Protein modification > tyrosine sulfation (1); Protein modification > S-nitrosylation (10); Protein modification > S-glutathionylation (49); Protein modification > hydroxylation (24)

Protein modification > phosphorylation, continued:
LOC100792777, LOC100792783, LOC100792803, LOC100792818, LOC100792842, LOC100792854, LOC100792873, LOC100792887, LOC100792943, LOC100792998, LOC100793000, LOC100793033, LOC100793051, LOC100793114, LOC100793157, LOC100793165, LOC100793182, LOC100793223, LOC100793237, LOC100793276, LOC100793293, LOC100793377, LOC100793379, LOC100793416, LOC100793419,
LOC100793423, LOC100793495, LOC100793499, LOC100793528, LOC100793549, LOC100793565, LOC100793573, LOC100793576, LOC100793639, LOC100793654, LOC100793659, LOC100793667, LOC100793729, LOC100793784, LOC100793817, LOC100793851, LOC100793873, LOC100793996, LOC100794029, LOC100794039, LOC100794112, LOC100794130, LOC100794136, LOC100794177, LOC100794193,
LOC100794225, LOC100794233, LOC100794239, LOC100794281, LOC100794353, LOC100794388, LOC100794393, LOC100794428, LOC100794474, LOC100794478, LOC100794498, LOC100794566, LOC100794568, LOC100794578, LOC100794630, LOC100794648, LOC100794680, LOC100794698, LOC100794703, LOC100794714, LOC100794722, LOC100794801, LOC100794852, LOC100794861, LOC100794990,
LOC100795003, LOC100795006, LOC100795017, LOC100795021, LOC100795047, LOC100795058, LOC100795087, LOC100795137, LOC100795156, LOC100795189, LOC100795245, LOC100795258, LOC100795277, LOC100795363, LOC100795393, LOC100795455, LOC100795536, LOC100795543, LOC100795570, LOC100795611, LOC100795624, LOC100795659, LOC100795722, LOC100795728, LOC100795732,
LOC100795734, LOC100795742, LOC100795755, LOC100795768, LOC100795819, LOC100795838, LOC100795863, LOC100795893, LOC100795964, LOC100795971, LOC100796011, LOC100796019, LOC100796118, LOC100796152, LOC100796161, LOC100796171, LOC100796182, LOC100796211, LOC100796253, LOC100796256, LOC100796302, LOC100796320, LOC100796415, LOC100796515, LOC100796593,
LOC100796595, LOC100796647, LOC100796654, LOC100796658, LOC100796675, LOC100796687, LOC100796719, LOC100796762, LOC100796821, LOC100796854, LOC100796862, LOC100796868, LOC100796935, LOC100796959, LOC100796989, LOC100797003, LOC100797031, LOC100797070, LOC100797095, LOC100797107, LOC100797146, LOC100797153, LOC100797177, LOC100797186, LOC100797254,
LOC100797292, LOC100797327, LOC100797331, LOC100797353, LOC100797367, LOC100797440, LOC100797449, LOC100797455, LOC100797467, LOC100797492, LOC100797509, LOC100797557, LOC100797563, LOC100797607, LOC100797612, LOC100797726, LOC100797758, LOC100797768, LOC100797801, LOC100797812, LOC100797934, LOC100797975, LOC100797994, LOC100798007, LOC100798022,
LOC100798027, LOC100798028, LOC100798032, LOC100798088, LOC100798091, LOC100798233, LOC100798259, LOC100798260, LOC100798280, LOC100798308, LOC100798340, LOC100798381, LOC100798404, LOC100798408, LOC100798412, LOC100798462, LOC100798488, LOC100798578, LOC100798607, LOC100798608, LOC100798646, LOC100798651, LOC100798665, LOC100798750, LOC100798768,
LOC100798794, LOC100798806, LOC100798809, LOC100798842, LOC100798861, LOC100798863, LOC100798867, LOC100798901, LOC100798913, LOC100798916, LOC100798941, LOC100798957, LOC100798963, LOC100799032, LOC100799118, LOC100799169, LOC100799183, LOC100799218, LOC100799227, LOC100799260, LOC100799290, LOC100799296, LOC100799304, LOC100799315, LOC100799320,
LOC100799331, LOC100799345, LOC100799387, LOC100799411, LOC100799437, LOC100799440, LOC100799449, LOC100799468, LOC100799550, LOC100799582, LOC100799586, LOC100799611, LOC100799630, LOC100799639, LOC100799675, LOC100799748, LOC100799752, LOC100799780, LOC100799803, LOC100799821, LOC100799839, LOC100799848, LOC100799888, LOC100799968, LOC100800018,
LOC100800019, LOC100800111, LOC100800125, LOC100800185, LOC100800232, LOC100800296, LOC100800342, LOC100800376, LOC100800381, LOC100800415, LOC100800465, LOC100800522, LOC100800529, LOC100800559, LOC100800648, LOC100800654, LOC100800664, LOC100800710, LOC100800724, LOC100800735, LOC100800744, LOC100800760, LOC100800825, LOC100800845, LOC100800867,
LOC100800869, LOC100800873, LOC100800878, LOC100800886, LOC100800907, LOC100800924, LOC100800970, LOC100801030, LOC100801035, LOC100801053, LOC100801065, LOC100801071, LOC100801103, LOC100801108, LOC100801161, LOC100801169, LOC100801175, LOC100801247, LOC100801294, LOC100801309, LOC100801339, LOC100801399, LOC100801433, LOC100801459, LOC100801571,
LOC100801601, LOC100801652, LOC100801699, LOC100801705, LOC100801716, LOC100801722, LOC100801753, LOC100801765, LOC100801808, LOC100801834, LOC100801889, LOC100801891, LOC100801916, LOC100801935, LOC100801946, LOC100801947, LOC100801952, LOC100801966, LOC100801967, LOC100801993, LOC100802007, LOC100802056, LOC100802077, LOC100802106, LOC100802148,
LOC100802159, LOC100802174, LOC100802176, LOC100802177, LOC100802259, LOC100802272, LOC100802293, LOC100802295, LOC100802306, LOC100802308, LOC100802309, LOC100802311, LOC100802394, LOC100802402, LOC100802403, LOC100802416, LOC100802437, LOC100802443, LOC100802451, LOC100802460, LOC100802475, LOC100802478, LOC100802483, LOC100802487, LOC100802537,
LOC100802571, LOC100802574, LOC100802592, LOC100802613, LOC100802636, LOC100802638, LOC100802639, LOC100802657, LOC100802680, LOC100802698, LOC100802724, LOC100802728, LOC100802848, LOC100802851, LOC100802866, LOC100802872, LOC100802873, LOC100802880, LOC100802929, LOC100802955, LOC100802962, LOC100802978, LOC100802996, LOC100803024, LOC100803026,
LOC100803042, LOC100803058, LOC100803061, LOC100803070, LOC100803075, LOC100803155, LOC100803216, LOC100803225, LOC100803269, LOC100803275, LOC100803293, LOC100803313, LOC100803321, LOC100803328, LOC100803355, LOC100803377, LOC100803379, LOC100803420, LOC100803461, LOC100803469, LOC100803471, LOC100803488, LOC100803509, LOC100803551, LOC100803625,
LOC100803631, LOC100803659, LOC100803678, LOC100803708, LOC100803711, LOC100803733, LOC100803759, LOC100803764, LOC100803787, LOC100803837, LOC100803867, LOC100803891, LOC100803917, LOC100803920, LOC100803996, LOC100803999, LOC100804000, LOC100804018, LOC100804022, LOC100804025, LOC100804042, LOC100804061, LOC100804100, LOC100804135, LOC100804170,
LOC100804179, LOC100804180, LOC100804210, LOC100804212, LOC100804244, LOC100804283, LOC100804302, LOC100804307, LOC100804366, LOC100804368, LOC100804391, LOC100804452, LOC100804500, LOC100804518, LOC100804524, LOC100804526, LOC100804542, LOC100804553, LOC100804557, LOC100804558, LOC100804678, LOC100804683, LOC100804702, LOC100804708, LOC100804752,
LOC100804766, LOC100804771, LOC100804781, LOC100804783, LOC100804785, LOC100804799, LOC100804875, LOC100804884, LOC100804889, LOC100804891, LOC100804893, LOC100804897, LOC100804898, LOC100804970, LOC100804983, LOC100804995, LOC100805030, LOC100805042, LOC100805055, LOC100805081, LOC100805119, LOC100805168, LOC100805180, LOC100805201, LOC100805281,
LOC100805439, LOC100805455, LOC100805538, LOC100805544, LOC100805573, LOC100805603, LOC100805675, LOC100805681, LOC100805688, LOC100805710, LOC100805738, LOC100805769, LOC100805771, LOC100805792, LOC100805795, LOC100805830, LOC100805872, LOC100805890, LOC100805896, LOC100805933, LOC100805940, LOC100805954, LOC100805961, LOC100806021, LOC100806033,
LOC100806056, LOC100806058, LOC100806077, LOC100806083, LOC100806191, LOC100806221, LOC100806230, LOC100806299, LOC100806311, LOC100806334, LOC100806357, LOC100806476, LOC100806488, LOC100806527, LOC100806560, LOC100806635, LOC100806650, LOC100806678, LOC100806707, LOC100806762, LOC100806771, LOC100806822, LOC100806839, LOC100806857, LOC100806902,
LOC100806943, LOC100806949, LOC100807051, LOC100807069, LOC100807109, LOC100807131, LOC100807148, LOC100807163, LOC100807167, LOC100807185, LOC100807193, LOC100807225, LOC100807235, LOC100807245, LOC100807302, LOC100807329, LOC100807333, LOC100807337, LOC100807361, LOC100807373, LOC100807390, LOC100807392, LOC100807396, LOC100807414, LOC100807432,
LOC100807496, LOC100807510, LOC100807515, LOC100807517, LOC100807531, LOC100807537, LOC100807539, LOC100807559, LOC100807567, LOC100807582, LOC100807590, LOC100807672, LOC100807682, LOC100807697, LOC100807707, LOC100807714, LOC100807748, LOC100807756, LOC100807757, LOC100807767, LOC100807794, LOC100807806, LOC100807815, LOC100807838, LOC100807847,
LOC100807882, LOC100807886, LOC100807899, LOC100807921, LOC100807927, LOC100807940, LOC100807955, LOC100807981, LOC100807989, LOC100807993, LOC100808050, LOC100808055, LOC100808061, LOC100808074, LOC100808098, LOC100808198, LOC100808199, LOC100808283, LOC100808284, LOC100808304, LOC100808316, LOC100808319, LOC100808329, LOC100808383, LOC100808399,
LOC100808408, LOC100808435, LOC100808507, LOC100808536, LOC100808571, LOC100808597, LOC100808600, LOC100808669, LOC100808712, LOC100808721, LOC100808724, LOC100808726, LOC100808740, LOC100808744, LOC100808795, LOC100808807, LOC100808907, LOC100808940, LOC100808942, LOC100808955, LOC100808961, LOC100808963, LOC100808994, LOC100809068, LOC100809117,
LOC100809137, LOC100809183, LOC100809197, LOC100809208, LOC100809215, LOC100809220, LOC100809222, LOC100809251, LOC100809298, LOC100809324, LOC100809353, LOC100809356, LOC100809359, LOC100809465, LOC100809478, LOC100809487, LOC100809489, LOC100809509, LOC100809555, LOC100809602, LOC100809641, LOC100809663, LOC100809679, LOC100809695, LOC100809700,
LOC100809704, LOC100809726, LOC100809775, LOC100809778, LOC100809790, LOC100809810, LOC100809826, LOC100809838, LOC100809852, LOC100809858, LOC100809866, LOC100809898, LOC100809903, LOC100809958, LOC100809977, LOC100809980, LOC100809984, LOC100809991, LOC100810095, LOC100810150, LOC100810160, LOC100810171, LOC100810214, LOC100810225, LOC100810237,
LOC100810256, LOC100810262, LOC100810319, LOC100810323, LOC100810347, LOC100810353, LOC100810377, LOC100810407, LOC100810411, LOC100810435, LOC100810508, LOC100810538, LOC100810552, LOC100810555, LOC100810557, LOC100810583, LOC100810610, LOC100810612, LOC100810614, LOC100810624, LOC100810695, LOC100810711, LOC100810714, LOC100810748, LOC100810749,
LOC100810751, LOC100810753, LOC100810756, LOC100810777, LOC100810832, LOC100810838, LOC100810856, LOC100810861, LOC100810909, LOC100810924, LOC100810955, LOC100810976, LOC100811051, LOC100811066, LOC100811148, LOC100811174, LOC100811188, LOC100811264, LOC100811281, LOC100811284, LOC100811346, LOC100811359, LOC100811380, LOC100811407, LOC100811413,
LOC100811438, LOC100811489, LOC100811490, LOC100811491, LOC100811511, LOC100811547, LOC100811567, LOC100811585, LOC100811593, LOC100811596, LOC100811605, LOC100811652, LOC100811653, LOC100811658, LOC100811702, LOC100811724, LOC100811788, LOC100811821, LOC100811825, LOC100811834, LOC100811862, LOC100811896, LOC100811922, LOC100811923, LOC100811943,
LOC100811980, LOC100812007, LOC100812010, LOC100812022, LOC100812044, LOC100812068, LOC100812077, LOC100812107, LOC100812137, LOC100812200, LOC100812259, LOC100812316, LOC100812326, LOC100812366, LOC100812388, LOC100812406, LOC100812424, LOC100812440, LOC100812486, LOC100812507, LOC100812508, LOC100812598, LOC100812725, LOC100812729, LOC100812793,
LOC100812800, LOC100812801, LOC100812804, LOC100812814, LOC100812843, LOC100812903, LOC100812974, LOC100813009, LOC100813060, LOC100813065, LOC100813073, LOC100813074, LOC100813117, LOC100813122, LOC100813130, LOC100813138, LOC100813139, LOC100813141, LOC100813157, LOC100813189, LOC100813207, LOC100813228, LOC100813232, LOC100813248, LOC100813256,
LOC100813275, LOC100813300, LOC100813306, LOC100813333, LOC100813383, LOC100813412, LOC100813425, LOC100813433, LOC100813470, LOC100813523, LOC100813528, LOC100813535, LOC100813639, LOC100813693, LOC100813704, LOC100813707, LOC100813740, LOC100813751, LOC100813763, LOC100813764, LOC100813768, LOC100813792, LOC100813810, LOC100813889, LOC100813894,
LOC100813918, LOC100813931, LOC100813950, LOC100813986, LOC100813995, LOC100814013, LOC100814040, LOC100814046, LOC100814059, LOC100814081, LOC100814085, LOC100814087, LOC100814122, LOC100814123, LOC100814156, LOC100814167, LOC100814188, LOC100814204, LOC100814207, LOC100814241, LOC100814245, LOC100814263, LOC100814279, LOC100814345, LOC100814349,
LOC100814382, LOC100814422, LOC100814438, LOC100814452, LOC100814475, LOC100814476, LOC100814477, LOC100814501, LOC100814524, LOC100814538, LOC100814542, LOC100814575, LOC100814634, LOC100814635, LOC100814655, LOC100814713, LOC100814720, LOC100814745, LOC100814772, LOC100814799, LOC100814814, LOC100814847, LOC100814863, LOC100814933, LOC100814934,
LOC100814976, LOC100814982, LOC100815005, LOC100815045, LOC100815066, LOC100815088, LOC100815103, LOC100815226, LOC100815245, LOC100815293, LOC100815312, LOC100815313, LOC100815320, LOC100815339, LOC100815359, LOC100815397, LOC100815430, LOC100815554, LOC100815565, LOC100815648, LOC100815651, LOC100815660, LOC100815681, LOC100815688, LOC100815697,
LOC100815717, LOC100815721, LOC100815722, LOC100815724, LOC100815725, LOC100815737, LOC100815766, LOC100815858, LOC100815871, LOC100815895, LOC100815902, LOC100815910, LOC100815995, LOC100816004, LOC100816028, LOC100816035, LOC100816047, LOC100816060, LOC100816114, LOC100816157, LOC100816158, LOC100816187, LOC100816201, LOC100816202, LOC100816254,
LOC100816259, LOC100816262, LOC100816264, LOC100816296, LOC100816332, LOC100816340, LOC100816469, LOC100816522, LOC100816525, LOC100816549, LOC100816573, LOC100816587, LOC100816625, LOC100816674, LOC100816708, LOC100816735, LOC100816739, LOC100816767, LOC100816801, LOC100816852, LOC100816859, LOC100816866, LOC100816921, LOC100816925, LOC100816949,
LOC100817026, LOC100817043, LOC100817172, LOC100817213, LOC100817249, LOC100817267, LOC100817283, LOC100817289, LOC100817295, LOC100817297, LOC100817321, LOC100817339, LOC100817368, LOC100817372, LOC100817397, LOC100817449, LOC100817460, LOC100817558, LOC100817565, LOC100817590, LOC100817655, LOC100817713, LOC100817743, LOC100817778, LOC100817795,
LOC100817816, LOC100817819, LOC100817858, LOC100817870, LOC100817898, LOC100817908, LOC100817960, LOC100817973, LOC100817975, LOC100818024, LOC100818047, LOC100818126, LOC100818156, LOC100818311, LOC100818314, LOC100818344, LOC100818352, LOC100818366, LOC100818435, LOC100818444, LOC100818467, LOC100818471, LOC100818488, LOC100818534, LOC100818541,
LOC100818558, LOC100818568, LOC100818628, LOC100818744, LOC100818747, LOC100818780, LOC100818864, LOC100818903, LOC100818913, LOC100818929, LOC100818943, LOC100818955, LOC100819001, LOC100819017, LOC100819046, LOC100819061, LOC100819101, LOC100819102, LOC100819141, LOC100819157, LOC100819177, LOC100819210, LOC100819230, LOC100819234, LOC100819242,
LOC100819308, LOC100819318, LOC100819351, LOC100819453, LOC100819499, LOC100819530, LOC100819535, LOC100819537, LOC100819540, LOC100819546, LOC100819547, LOC100819558, LOC100819611, LOC100819619, LOC100819620, LOC100819623, LOC100819665, LOC100819679, LOC100819722, LOC100819724, LOC100819737, LOC100819744, LOC100819754, LOC100819762, LOC100819791,
LOC100819792, LOC100819818, LOC100819820, LOC100819846, LOC100819870, LOC100819882, LOC100819887, LOC100819969, LOC100819980, LOC100819995, LOC100819999, LOC100820006, LOC100820096, LOC100820098, LOC100820099, LOC100820176, LOC100820178, LOC100820186, LOC100820227, LOC100820245, LOC100820269, LOC100820277, LOC100820300, LOC100820303, LOC100820334,
LOC100820374, LOC100820416, LOC100820422, LOC100820471, LOC100820513, LOC100820552, LOC100820558, LOC100820563, LOC100820613, LOC102659421, LOC102659961, LOC102660295, LOC102660494, LOC102661225, LOC102661527, LOC102661902, LOC102662178, LOC102662348, LOC102662702, LOC102662919, LOC102663196, LOC102663674, LOC102663798, LOC102664346, LOC102664380,
LOC102664409, LOC102664710, LOC102665030, LOC102666416, LOC102666789, LOC102666917, LOC102667117, LOC102667134, LOC102667237, LOC102667366, LOC102667541, LOC102668068, LOC102668266, LOC102668647, LOC102669607, LOC102670300, LOC106794146, LOC106794168, LOC106794169, LOC106794215, LOC106794307, LOC106795446, LOC106795448, LOC106795885, LOC106796400,
LOC106797139, LOC106798964, LOC106799702, LOC112997608, LOC112997759, LOC112998545, LOC112998744, LOC112998788, LOC113000103, LOC113000773, LOC113001466, LOC113002415, LOC116423798, LOC121172626, LOC121173337, LOC121175054, LOC547644, LOC547661, LOC547738, LOC547742, LOC548056, LOC732542, LOC732616, LOC732653, LRK1,
LRPK, LYK10, LYK4, MAPK16-4, MAPK2, MAPKK2, MEKK, MKK4, MPK4A, MPK4B, NARK, NFR5A, PERK1, PK6, PPCK1, PPCK2, PPCK3, PPCK4, PTI1, PTI1A, PTI1B, PTP1, RHG1, RHG4, RJ1,
RLK1, RLK2, RLK3, S6K1A, S6K1B, SARK, SERK1, SNRK1, SNRK1.1, SPK-1, SPK-2, SPK-3, SPK-4, SYMRK-ALPHA, SYMRK-BETA, WNK1, WNK10, WNK11, WNK12, WNK13, WNK2, WNK3, WNK5, WNK6, WNK7,
WNK8, WNK9

Protein modification > ADP-ribosylation (6):
- LOC100793905 (poly(ADP-ribose) glycohydrolase 1)
- PARP3 (seed maturation protein PM38)
- LOC100800968 (poly [ADP-ribose] polymerase 1)
- LOC100814110 (poly [ADP-ribose] polymerase 2-A)
- LOC100788978 (protein ADP-ribosyltransferase PARP3)
- LOC100815900 (poly [ADP-ribose] polymerase 1)

Protein modification > tyrosine sulfation (1):
LOC100810026

Protein modification > S-nitrosylation (10):
- LOC100127412 (thioredoxin h1)
- LOC100499871 (thioredoxin-like superfamily protein)
- LOC100499743 (alcohol dehydrogenase class-3)
- LOC100803391 (thioredoxin H2)
- LOC100500609 (thioredoxin H-type 1)
- LOC100499879 (thioredoxin H-type)
- LOC100816775 (alcohol dehydrogenase class-3-like)
- LOC100306506 (uncharacterized LOC100306506)
- LOC100793008 (alcohol dehydrogenase class-3)
- LOC100499701 (uncharacterized LOC100499701)

Protein modification > S-glutathionylation (49):
LOC100784069, LOC100527118, LOC100819447, LOC100778024, LOC100818445, LOC100789514, LOC100775606, LOC100790463, LOC100790980, LOC100780137, LOC100781748, LOC100820510, LOC100777703, LOC100818015, LOC100815509, LOC100791149, LOC100305517, LOC100500348, LOC100811183, LOC100797942, LOC100305955, LOC100788094, LOC100816947, LOC100810325, LOC100809924,
LOC100784603, LOC100798715, LOC100775537, LOC106794948, LOC100305876, LOC100818026, LOC100499748, LOC100791335, LOC100810642, LOC100811394, LOC100500442, LOC100818945, LOC100803979, glyma.17g227700, LOC100797192, LOC100808865, LOC100305906, LOC100791969, LOC100306716, LOC100527634, LOC100792704, LOC100305984, LOC106794875, LOC100527558

Protein modification > hydroxylation (24):
- glyma.07g158900
- LOC100527885 (probable prolyl 4-hydroxylase 10)
- LOC100775302 (putative prolyl 4-hydroxylase)
- LOC100775928 (probable prolyl 4-hydroxylase 12)
- LOC100776115 (probable prolyl 4-hydroxylase 9)
- LOC100782154 (prolyl 4-hydroxylase subunit alpha-1-like)
- LOC100783075 (prolyl 4-hydroxylase subunit alpha-2-like)
- LOC100794585 (prolyl 4-hydroxylase subunit alpha-1-like)
- LOC100795761 (probable prolyl 4-hydroxylase 12)
- LOC100796794 (prolyl 4-hydroxylase subunit alpha-1-like)
- LOC100798201 (probable prolyl 4-hydroxylase 3)
- LOC100804652 (probable prolyl 4-hydroxylase 10)
- LOC100805097 (probable prolyl 4-hydroxylase 7)
- LOC100806046 (prolyl 4-hydroxylase subunit alpha-1-like)
- LOC100809996 (probable prolyl 4-hydroxylase 10)
- LOC100811068 (probable prolyl 4-hydroxylase 9)
- LOC100811904 (probable prolyl 4-hydroxylase 9)
- LOC100813618 (probable prolyl 4-hydroxylase 9)
- LOC100816628 (probable prolyl 4-hydroxylase 9)
- LOC100818586 (probable prolyl 4-hydroxylase 3)
- LOC100818794 (prolyl 4-hydroxylase-like protein)
- LOC100819289 (probable prolyl 4-hydroxylase 7)
- LOC100820384 (prolyl 4-hydroxylase 1)
- LOC100820606 (probable prolyl 4-hydroxylase 4)
